Cysteine Metabolism in Oligotropha carboxidovorans OM5
Subsystem of EMBL GEMs Oligotropha carboxidovorans OM5, a genome-scale metabolic model of Oligotropha carboxidovorans OM5. It holds 10 reactions and 19 genes.
The model file names no subsystems; reactions are grouped by the subsystem or pathway that their identifiers have in BiGG, VMH, KEGG or MetaCyc, so a group may be only a fragment of its pathway.

reaction | equation | compartment | EC | gene rule | PMID
Alanyl aminopeptidase (cys-gly) | Cys-Gly + H2O => L-Cysteine + Glycine | cytosol | 3.4.13.18 | WP_012563491.1 or WP_012564554.1 or WP_013913161.1 | -
Cysteine Desulfhydrase | L-Cysteine + H2O => Hydrogen sulfide + Ammonium + Pyruvate | cytosol | 4.4.1.8 | WP_013913129.1 | -
Cysteine synthase | O-Acetyl-L-serine + Hydrogen sulfide => Acetate + L-Cysteine + H+ | cytosol | 2.5.1.65 | WP_012563043.1 or WP_012563205.1 or WP_012563364.1 | -
Sulfate adenyltransferase | ATP + GTP + H2O + Sulfate => Adenosine 5'-phosphosulfate + GDP + Phosphate + Diphosphate | cytosol | 2.7.7.4 | WP_012562832.1 | -
Adenylyl-sulfate kinase | Adenosine 5'-phosphosulfate + ATP => ADP + H+ + 3'-Phosphoadenylyl sulfate | cytosol | 2.7.1.25 | WP_013913111.1 | -
Phosphoadenylyl-sulfate reductase (thioredoxin) | 3'-Phosphoadenylyl sulfate + Reduced thioredoxin => 2 H+ + Adenosine 3',5'-bisphosphate + Sulfite + Oxidized thioredoxin | cytosol | 1.8.4.8 | WP_012561657.1 or WP_012564516.1 | -
3',5'-bisphosphate nucleotidase | H2O + Adenosine 3',5'-bisphosphate => AMP + Phosphate | cytosol | 3.1.3.7 | WP_012563402.1 or WP_013912868.1 or WP_013912899.1 | -
Phosphoadenylyl-sulfate reductase (glutaredoxin) | Glutaredoxin (reduced) + 3'-Phosphoadenylyl sulfate => Glutaredoxin (oxidized) + 2 H+ + Adenosine 3',5'-bisphosphate + Sulfite | cytosol | 1.8.4.8 | WP_012561272.1 or WP_012562618.1 | -
Serine O-acetyltransferase | Acetyl-CoA + L-Serine <=> O-Acetyl-L-serine + CoA | cytosol | 2.3.1.30 | WP_012562678.1 or WP_012563150.1 | -
O-acetyl-L-serine sulfhydrylase | O-Acetyl-L-serine + Thiosulfate => Acetate + S-Sulfo-L-cysteine | cytosol | 2.5.1.47 | WP_012564242.1 | -

Genes: WP_013913111.1, WP_012563491.1, WP_012564554.1, WP_013913161.1, WP_012563402.1, WP_013912868.1, WP_013912899.1, WP_013913129.1, WP_012563043.1, WP_012563205.1, WP_012563364.1, WP_012561657.1, WP_012564516.1, WP_012561272.1, WP_012562618.1, WP_012562832.1, WP_012562678.1, WP_012563150.1, WP_012564242.1